Organism: Asparagus officinalis
Source: MapMan bin assignment (PLAZA 5.0)

Biosynthesis (16):
evm.TU.AsparagusV1_01.1285.V1.1, evm.TU.AsparagusV1_01.426.V1.1, evm.TU.AsparagusV1_02.1538.V1.1, evm.TU.AsparagusV1_03.1348.V1.1, evm.TU.AsparagusV1_03.2099.V1.1, evm.TU.AsparagusV1_04.3331.V1.1, evm.TU.AsparagusV1_05.109.V1.1, evm.TU.AsparagusV1_05.512.V1.1, evm.TU.AsparagusV1_05.81.V1.1, evm.TU.AsparagusV1_07.1703.V1.1, evm.TU.AsparagusV1_07.650.V1.1, evm.TU.AsparagusV1_09.471.V1.1, evm.TU.AsparagusV1_10.1822.V1.1, evm.TU.AsparagusV1_Unassigned.414.V1.1, evm.TU.AsparagusV1_Unassigned.415.V1.1, evm.TU.AsparagusV1_Unassigned.584.V1.1

Catabolism (13):
evm.TU.AsparagusV1_01.1160.V1.1, evm.TU.AsparagusV1_01.692.V1.1, evm.TU.AsparagusV1_01.729.V1.1, evm.TU.AsparagusV1_01.785.V1.1, evm.TU.AsparagusV1_02.1910.V1.1, evm.TU.AsparagusV1_03.2920.V1.1, evm.TU.AsparagusV1_03.2936.V1.1, evm.TU.AsparagusV1_03.473.V1.1, evm.TU.AsparagusV1_04.2668.V1.1, evm.TU.AsparagusV1_04.3340.V1.1, evm.TU.AsparagusV1_07.2120.V1.1, evm.TU.AsparagusV1_10.562.V1.1, evm.TU.AsparagusV1_Unassigned.514.V1.1

Homeostasis (1):
evm.TU.AsparagusV1_10.347.V1.1

MapMan bin: Coenzyme metabolism > chlorophyll metabolism
Identifier: 7.13
Parent bin: Coenzyme metabolism
Child terms with annotated genes: Coenzyme metabolism > chlorophyll metabolism > chlorophyll biosynthesis (16); Coenzyme metabolism > chlorophyll metabolism > chlorophyll catabolism (13); Coenzyme metabolism > chlorophyll metabolism > chlorophyll homeostasis (1)
